ADP-L-glycero-beta-D-manno-heptose biosynthesis in Brevundimonas alba

Class: Nucleotide-sugar biosynthesis. Proteins placed by automatic annotation (unreviewed entries).

Sub-pathway: ADP-L-glycero-beta-D-manno-heptose from D-glycero-beta-D-manno-heptose 7-phosphate
Step 3 of 4: D-glycero-beta-D-manno-heptose 1-phosphate adenylyltransferase (EC 2.7.7.70); D-glycero-beta-D-manno-heptose-7-phosphate kinase (EC 2.7.1.167). Genes: hldE (GGQ87_002634, A0A7X5YP94)
  D-glycero-beta-D-manno-heptose 1-phosphate + ATP + H(+) = ADP-D-glycero-beta-D-manno-heptose + diphosphate [RHEA:27465]
  D-glycero-beta-D-manno-heptose 7-phosphate + ATP = D-glycero-beta-D-manno-heptose 1,7-bisphosphate + ADP + H(+) [RHEA:27473]
Step 4 of 4: ADP-glyceromanno-heptose 6-epimerase (EC 5.1.3.20). Genes: hldD (GGQ87_002635, A0A7X5YPI4)
  ADP-D-glycero-beta-D-manno-heptose = ADP-L-glycero-beta-D-manno-heptose [RHEA:17577]
